Glycerol degradation via glycerol kinase pathway in Varanus komodoensis

Class: Polyol metabolism. Proteins placed by automatic annotation (unreviewed entries).

Other members. Genes: GK (A0A8D2J7D7)
